Organism: Chitinophaga rupis. Proteins placed by automatic annotation (unreviewed entries).

Sub-pathway: L-glutamate from L-proline
Step 2 of 2: L-glutamate gamma-semialdehyde dehydrogenase (EC 1.2.1.88). Genes: SAMN04488505_102912 (A0A1H7SET1)
  L-glutamate 5-semialdehyde + NAD(+) + H2O = L-glutamate + NADH + 2 H(+) [RHEA:30235]

Pathway: L-proline degradation into L-glutamate (amino-acid degradation) in Chitinophaga rupis.
